Suberin biosynthesis

Organism: Trifolium pratense
Source: Plant Reactome R-TPR-1119418; GO: suberin biosynthetic process (GO:0010345)

Inferred computationally, by protein orthology, from the curated rice pathway; names of forms and residue numbers follow that pathway's proteins.

Part of: Secondary metabolism

Steps, following the curated links (steps without a link are placed after those that make their inputs):

Step 1: Phenylalanine ammonia-lyase
L-Phe -> NH3 + trans-cinnamate
Compartment: cytosol
Catalyst: Homologues of phenylalanine ammonia-lyase (LOC_OS04G43760.1), phenylalanine ammonia-lyase activity (EC 4.3.1.24)
Where:
  L-Phe = L-phenylalanine zwitterion
  trans-cinnamate = trans-cinnamic acid
  Homologues of phenylalanine ammonia-lyase (LOC_OS04G43760.1) = any of LOC123892914, LOC123907091, Tp57577_TGAC_v2_gene16065, LOC123923332, LOC123919623, Tp57577_TGAC_v2_gene16058, Tp57577_TGAC_v2_gene9372, Tp57577_TGAC_v2_gene11622
Follows, from another pathway: aromatic amino acid transferase (in Phenylalanine biosynthesis I)
Followed by: step 2

Step 2: Trans-cinnamate 4-monooxygenase
trans-cinnamate + O2 + NADPH + H+ -> H2O + NADP+ + 4-coumarate
Compartment: cytosol
Catalyst: Trans-cinnamate 4-monooxygenase., trans-cinnamate 4-monooxygenase activity (EC 1.14.14.91)
Where:
  4-coumarate = trans-4-coumaric acid
  Trans-cinnamate 4-monooxygenase. = any of Homologues of cytochrome P450 (LOC_OS05G25640.1), LOC123887997
  Homologues of cytochrome P450 (LOC_OS05G25640.1) = any of LOC123887997, Tp57577_TGAC_v2_gene7476

Step 3: ferulate+coenzyme A+ATP->feruloyl-CoA+AMP+diphosphate
ATP + CoA-SH + ferulate -> AMP + PPi + feruloyl-CoA
Compartment: cytosol
Catalyst: Tp57577_TGAC_v2_gene37908, CoA-ligase activity
Where:
  CoA-SH = coenzyme A(4-)
  ferulate = trans-ferulic acid
  feruloyl-CoA = trans-feruloyl-CoA

Step 4: caffeate+coenzyme A+ATP->caffeoyl-CoA+AMP+diphosphate
ATP + CoA-SH + caffeate -> AMP + PPi + caffeoyl-CoA
Compartment: cytosol
Catalyst: Tp57577_TGAC_v2_gene37908, CoA-ligase activity
Where:
  caffeate = cis-caffeic acid

Genes (11): LOC123887997, LOC123892914, LOC123907091, LOC123919623, LOC123923332, Tp57577_TGAC_v2_gene11622, Tp57577_TGAC_v2_gene16058, Tp57577_TGAC_v2_gene16065, Tp57577_TGAC_v2_gene37908, Tp57577_TGAC_v2_gene7476, Tp57577_TGAC_v2_gene9372